L-serine biosynthesis in Steatornis caripensis

Class: Amino-acid biosynthesis. Proteins placed by automatic annotation (unreviewed entries).

Sub-pathway: L-serine from 3-phospho-D-glycerate
Step 2 of 3: phosphoserine transaminase (EC 2.6.1.52). Genes: Psat1 (STECAR_R03795, A0A7K6WCE5)
  O-phospho-L-serine + 2-oxoglutarate = 3-phosphooxypyruvate + L-glutamate [RHEA:14329]
Step 3 of 3: phosphoserine phosphatase (EC 3.1.3.3). Genes: Psph (STECAR_R09290, A0A7K6WTK6)
  O-phospho-L-serine + H2O = L-serine + phosphate [RHEA:21208]
  O-phospho-D-serine + H2O = D-serine + phosphate [RHEA:24873]
